Glycolate biosynthesis in Vibrio renipiscarius

Class: Organic acid metabolism. Proteins placed by automatic annotation (unreviewed entries).

Sub-pathway: glycolate from 2-phosphoglycolate
Step 1 of 1: phosphoglycolate phosphatase (EC 3.1.3.18). Genes: OJ16_10880 (A0A0C2NU75)
  2-phosphoglycolate + H2O = glycolate + phosphate [RHEA:14369]
